Limb-Mammary Syndrome
Mus musculus, Rat Genome Database disease ontology annotations

Identifier: DOID:9002385
Synonyms: LMS; mammary hypoplasia, ectrodactyly, and other hand-foot anomalies
Parent terms: is a syndrome; is a Congenital Limb Deformities
Evidence codes: ISO sequence orthology

Genes annotated directly (1):
- Trp63 (transformation related protein 63): ISO from OMIM; ISO from ClinVar PMID:10535733; ISO from CTD PMID:11462173; 1 more
